DNA replication in Crotophaga sulcirostris

Class: Genetic information processing. Proteins placed by automatic annotation (unreviewed entries).

Member: ribonucleoside-diphosphate reductase (EC 1.17.4.1). Genes: Rrm1_1 (CROSUL_R08708, A0A7K5I6Q5)
  a 2'-deoxyribonucleoside 5'-diphosphate + [thioredoxin]-disulfide + H2O = a ribonucleoside 5'-diphosphate + [thioredoxin]-dithiol [RHEA:23252]
